Peptidoglycan biosynthesis - Pseudobacter ginsenosidimutans
KEGG pathway pgo00550
Organism: Pseudobacter ginsenosidimutans (Prokaryotes > Bacteria > Bacteroidota > Pseudobacter)
Projected from a reference pathway through KEGG orthologs, so not all of it need apply to this organism.
Class: Metabolism > Glycan biosynthesis and metabolism

Peptidoglycan is a macromolecule made of long aminosugar strands cross-linked by short peptides. It forms the cell wall in bacteria surrounding the cytoplasmic membrane. The glycan strands are typically comprised of repeating N-acetylglucosamine (GlcNAc) and N-acetylmuramic acid (MurNAc) disaccharides. Each MurNAc is linked to a peptide of three to five amino acid residues. Disaccharide subunits are first assembled on the cytoplasmic side of the bacterial membrane on a polyisoprenoid anchor (lipid I and II). Polymerization of disaccharide subunits by transglycosylases and cross-linking of glycan strands by transpeptidases occur on the other side of the membrane. Bacterial cell wall biosynthesis inhibitors form a major class of antibiotics.

Reactions
UDP-N-acetyl-alpha-D-glucosamine => UDP-N-acetyl-3-(1-carboxyvinyl)-D-glucosamine. Phosphoenolpyruvate + UDP-N-acetyl-alpha-D-glucosamine <=> UDP-N-acetyl-3-(1-carboxyvinyl)-D-glucosamine + Orthophosphate (R00660, EC 2.5.1.7). Catalysed by UDP-N-acetylglucosamine 1-carboxyvinyltransferase: murA (FSB84_05585).
UDP-N-acetyl-3-(1-carboxyvinyl)-D-glucosamine => UDP-N-acetylmuramate. UDP-N-acetylmuramate + NAD+ <=> UDP-N-acetyl-3-(1-carboxyvinyl)-D-glucosamine + NADH + H+ (R03191, EC 1.3.1.98). Catalysed by UDP-N-acetylmuramate dehydrogenase: murB (FSB84_20345).
UDP-N-acetylmuramate => UDP-N-acetylmuramoyl-L-alanine. ATP + UDP-N-acetylmuramate + L-Alanine <=> ADP + Orthophosphate + UDP-N-acetylmuramoyl-L-alanine (R03193, EC 6.3.2.8). Catalysed by UDP-N-acetylmuramate--alanine ligase: FSB84_11935.
UDP-N-acetylmuramoyl-L-alanine => UDP-N-acetylmuramoyl-L-alanyl-D-glutamate. ATP + UDP-N-acetylmuramoyl-L-alanine + D-Glutamate <=> ADP + Orthophosphate + UDP-N-acetylmuramoyl-L-alanyl-D-glutamate (R02783, EC 6.3.2.9). Catalysed by UDP-N-acetylmuramoylalanine--D-glutamate ligase: murD (FSB84_11920).
UDP-N-acetylmuramoyl-L-alanyl-gamma-D-glutamyl-L-lysine + D-Alanyl-D-alanine => UDPMurNAc(oyl-L-Ala-D-gamma-Glu-L-Lys-D-Ala-D-Ala). ATP + UDP-N-acetylmuramoyl-L-alanyl-gamma-D-glutamyl-L-lysine + D-Alanyl-D-alanine <=> ADP + Orthophosphate + UDPMurNAc(oyl-L-Ala-D-gamma-Glu-L-Lys-D-Ala-D-Ala) (R04573, EC 6.3.2.10). Catalysed by Alr-MurF fusion protein: FSB84_03865; UDP-N-acetylmuramoyl-tripeptide--D-alanyl-D-alanine ligase: FSB84_03575.
UDPMurNAc(oyl-L-Ala-D-gamma-Glu-L-Lys-D-Ala-D-Ala) + di-trans,poly-cis-Undecaprenyl phosphate => MurAc(oyl-L-Ala-D-gamma-Glu-L-Lys-D-Ala-D-Ala)-diphospho-undecaprenol. UDPMurNAc(oyl-L-Ala-D-gamma-Glu-L-Lys-D-Ala-D-Ala) + di-trans,poly-cis-Undecaprenyl phosphate <=> UMP + MurAc(oyl-L-Ala-D-gamma-Glu-L-Lys-D-Ala-D-Ala)-diphospho-undecaprenol (R05629, EC 2.7.8.13). Catalysed by phospho-N-acetylmuramoyl-pentapeptide-transferase: FSB84_11915.
MurAc(oyl-L-Ala-D-gamma-Glu-L-Lys-D-Ala-D-Ala)-diphospho-undecaprenol => Undecaprenyl-diphospho-N-acetylmuramoyl-(N-acetylglucosamine)-L-alanyl-gamma-D-glutamyl-L-lysyl-D-alanyl-D-alanine. MurAc(oyl-L-Ala-D-gamma-Glu-L-Lys-D-Ala-D-Ala)-diphospho-undecaprenol + UDP-N-acetyl-alpha-D-glucosamine <=> Undecaprenyl-diphospho-N-acetylmuramoyl-(N-acetylglucosamine)-L-alanyl-gamma-D-glutamyl-L-lysyl-D-alanyl-D-alanine + UDP (R05662, EC 2.4.1.227). Catalysed by UDP-N-acetylglucosamine--N-acetylmuramyl-(pentapeptide) pyrophosphoryl-undecaprenol N-acetylglucosamine transferase: murG (FSB84_11930).
UDP-N-acetylmuramoyl-L-alanyl-D-glutamate => UDP-N-acetylmuramoyl-L-alanyl-gamma-D-glutamyl-meso-2,6-diaminopimelate. ATP + UDP-N-acetylmuramoyl-L-alanyl-D-glutamate + meso-2,6-Diaminoheptanedioate <=> ADP + Orthophosphate + UDP-N-acetylmuramoyl-L-alanyl-gamma-D-glutamyl-meso-2,6-diaminopimelate (R02788, EC 6.3.2.13). Catalysed by UDP-N-acetylmuramoyl-L-alanyl-D-glutamate--2,6-diaminopimelate ligase: FSB84_11910.
UDP-N-acetylmuramoyl-L-alanyl-gamma-D-glutamyl-meso-2,6-diaminopimelate + D-Alanyl-D-alanine => UDP-N-acetylmuramoyl-L-alanyl-D-glutamyl-6-carboxy-L-lysyl-D-alanyl-D-alanine. ATP + UDP-N-acetylmuramoyl-L-alanyl-gamma-D-glutamyl-meso-2,6-diaminopimelate + D-Alanyl-D-alanine <=> ADP + Orthophosphate + UDP-N-acetylmuramoyl-L-alanyl-D-glutamyl-6-carboxy-L-lysyl-D-alanyl-D-alanine (R04617, EC 6.3.2.10). Catalysed by Alr-MurF fusion protein: FSB84_03865; UDP-N-acetylmuramoyl-tripeptide--D-alanyl-D-alanine ligase: FSB84_03575.
UDP-N-acetylmuramoyl-L-alanyl-D-glutamyl-6-carboxy-L-lysyl-D-alanyl-D-alanine + di-trans,poly-cis-Undecaprenyl phosphate => Undecaprenyl-diphospho-N-acetylmuramoyl-L-alanyl-D-glutamyl-meso-2,6-diaminopimeloyl-D-alanyl-D-alanine. UDP-N-acetylmuramoyl-L-alanyl-D-glutamyl-6-carboxy-L-lysyl-D-alanyl-D-alanine + di-trans,poly-cis-Undecaprenyl phosphate <=> UMP + Undecaprenyl-diphospho-N-acetylmuramoyl-L-alanyl-D-glutamyl-meso-2,6-diaminopimeloyl-D-alanyl-D-alanine (R05630, EC 2.7.8.13). Catalysed by phospho-N-acetylmuramoyl-pentapeptide-transferase: FSB84_11915.
Undecaprenyl-diphospho-N-acetylmuramoyl-L-alanyl-D-glutamyl-meso-2,6-diaminopimeloyl-D-alanyl-D-alanine => Undecaprenyl-diphospho-N-acetylmuramoyl-(N-acetylglucosamine)-L-alanyl-D-glutamyl-meso-2,6-diaminopimeloyl-D-alanyl-D-alanine. Undecaprenyl-diphospho-N-acetylmuramoyl-L-alanyl-D-glutamyl-meso-2,6-diaminopimeloyl-D-alanyl-D-alanine + UDP-N-acetyl-alpha-D-glucosamine <=> Undecaprenyl-diphospho-N-acetylmuramoyl-(N-acetylglucosamine)-L-alanyl-D-glutamyl-meso-2,6-diaminopimeloyl-D-alanyl-D-alanine + UDP (R05032, EC 2.4.1.227). Catalysed by UDP-N-acetylglucosamine--N-acetylmuramyl-(pentapeptide) pyrophosphoryl-undecaprenol N-acetylglucosamine transferase: murG.
UDP-N-acetyl-3-(1-carboxyvinyl)-D-glucosamine => UDP-N-acetylmuramate. UDP-N-acetylmuramate + NADP+ <=> UDP-N-acetyl-3-(1-carboxyvinyl)-D-glucosamine + NADPH + H+ (R03192, EC 1.3.1.98). Catalysed by UDP-N-acetylmuramate dehydrogenase: murB.
D-Alanine <=> D-Alanyl-D-alanine. ATP + 2 D-Alanine <=> ADP + Orthophosphate + D-Alanyl-D-alanine (R01150, EC 6.3.2.4). Catalysed by D-alanine-D-alanine ligase: FSB84_10365, FSB84_13450.
trans,trans-Farnesyl diphosphate => di-trans,poly-cis-Undecaprenyl diphosphate. trans,trans-Farnesyl diphosphate + 8 Isopentenyl diphosphate <=> di-trans,poly-cis-Undecaprenyl diphosphate + 8 Diphosphate (R06447, EC 2.5.1.31). Catalysed by undecaprenyl diphosphate synthase: FSB84_05530.
di-trans,poly-cis-Undecaprenyl diphosphate => di-trans,poly-cis-Undecaprenyl phosphate. di-trans,poly-cis-Undecaprenyl diphosphate + H2O <=> di-trans,poly-cis-Undecaprenyl phosphate + Orthophosphate (R05627, EC 3.6.1.27). Catalysed by undecaprenyl-diphosphatase: FSB84_09815.

Other genes on the map
FSB84_11905: PASTA domain-containing protein [K03587; EC 3.4.16.4]
FSB84_11925: cell division protein FtsW [K03588; EC 2.4.99.28]
mtgA (FSB84_06635): monofunctional biosynthetic peptidoglycan transglycosylase [K03814; EC 2.4.99.28]
FSB84_17905: penicillin-binding protein [K05366; EC 2.4.99.28, 3.4.16.4]
pbpC (FSB84_01140): penicillin-binding protein 1C [K05367; EC 2.4.99.28]
mrdA (FSB84_04075): penicillin-binding protein 2 [K05515; EC 3.4.16.4]
FSB84_04070: rod shape-determining protein RodA [K05837; EC 2.4.99.28]
dacB (FSB84_05010): D-alanyl-D-alanine carboxypeptidase\/D-alanyl-D-alanine-endopeptidase [K07259; EC 3.4.16.4, 3.4.21.-]
dacB (FSB84_28295): D-alanyl-D-alanine carboxypeptidase\/D-alanyl-D-alanine-endopeptidase [K07259; EC 3.4.16.4, 3.4.21.-]
